Citric Acid Cycle in Bradyrhizobium icense LMTR 13
Subsystem of EMBL GEMs Bradyrhizobium icense LMTR 13, a genome-scale metabolic model of Bradyrhizobium icense LMTR 13. It holds 10 reactions and 13 genes.
The model file names no subsystems; reactions are grouped by the subsystem or pathway that their identifiers have in BiGG, VMH, KEGG or MetaCyc, so a group may be only a fragment of its pathway.

reaction | equation | compartment | EC | gene rule | PMID
AKGDb: Oxoglutarate dehydrogenase (dihydrolipoamide S-succinyltransferase) | CoA + S Succinyldihydrolipoamide -> Succinyl-CoA + Dihydrolipoamide | cytosol | 2.3.1.61 | WP_065732143.1 | -
SUCOAS: Succinyl-CoA synthetase (ADP-forming) | ATP + CoA + Succinate <-> ADP + Phosphate + Succinyl-CoA | cytosol | 6.2.1.5 | (WP_065729354.1 and WP_065732147.1) or (WP_065732145.1 and WP_065732147.1) | -
FUM: Fumarase | Fumarate + H2O <-> L-Malate | cytosol | 4.2.1.2 | WP_065730526.1 or WP_065731122.1 | -
MDH: Malate dehydrogenase | L-Malate + NAD+ <-> H+ + NADH + Oxaloacetate | cytosol | 1.1.1.37 | WP_065732148.1 | -
CS: Citrate synthase | Acetyl-CoA + H2O + Oxaloacetate -> Citrate + CoA + H+ | cytosol | 2.3.3.3 | WP_065729171.1 or WP_065730493.1 | -
ACONT: Aconitase | Citrate <-> Isocitrate | cytosol | 4.2.1.3 | WP_065732158.1 | -
ACONTb: Aconitase (half-reaction B, Isocitrate hydro-lyase) | Cis-Aconitate + H2O <-> Isocitrate | cytosol | 4.2.1.3 | WP_065732158.1 | -
ICDHyr: Isocitrate dehydrogenase (NADP) | Isocitrate + NADP+ <-> 2-Oxoglutarate + CO2 + NADPH | cytosol | 1.1.1.42 | WP_065728598.1 | -
AKGDH: 2-Oxogluterate dehydrogenase | 2-Oxoglutarate + CoA + NAD+ -> CO2 + NADH + Succinyl-CoA | cytosol | 2.3.1.61 | WP_065728367.1 and WP_065732143.1 and WP_065732144.1 | -
ACONTa: Aconitase (half-reaction A, Citrate hydro-lyase) | Citrate <-> Cis-Aconitate + H2O | cytosol | 4.2.1.3 | WP_065732158.1 | -

Genes: WP_065732158.1, WP_065732143.1, WP_065728367.1, WP_065732144.1, WP_065729171.1, WP_065730493.1, WP_065730526.1, WP_065731122.1, WP_065728598.1, WP_065732148.1, WP_065729354.1, WP_065732147.1, WP_065732145.1